L-histidine biosynthesis in Affinirhizobium straminoryzae

Class: Amino-acid biosynthesis. Proteins placed by automatic annotation (unreviewed entries).

Sub-pathway: L-histidine from 5-phospho-alpha-D-ribose 1-diphosphate
Step 1 of 9: ATP phosphoribosyltransferase (EC 2.4.2.17). Genes: FNA46_10140 (A0A549TB58)
  1-(5-phospho-beta-D-ribosyl)-ATP + diphosphate = 5-phospho-alpha-D-ribose 1-diphosphate + ATP [RHEA:18473]
Step 2 of 9: phosphoribosyl-ATP diphosphatase (EC 3.6.1.31). Genes: hisE (FNA46_10935, A0A549TAR1)
  1-(5-phospho-beta-D-ribosyl)-ATP + H2O = 1-(5-phospho-beta-D-ribosyl)-5'-AMP + diphosphate + H(+) [RHEA:22828]
Step 3 of 9: phosphoribosyl-AMP cyclohydrolase (EC 3.5.4.19); phosphoribosyl-ATP diphosphatase (EC 3.6.1.31). Genes: hisI (FNA46_03495, A0A549TGP1)
  1-(5-phospho-beta-D-ribosyl)-5'-AMP + H2O = 1-(5-phospho-beta-D-ribosyl)-5-[(5-phospho-beta-D-ribosylamino)methylideneamino]imidazole-4-carboxamide [RHEA:20049]
  1-(5-phospho-beta-D-ribosyl)-ATP + H2O = 1-(5-phospho-beta-D-ribosyl)-5'-AMP + diphosphate + H(+) [RHEA:22828]
Step 4 of 9: 1-(5-phosphoribosyl)-5-[(5-phosphoribosylamino)methylideneamino]imidazole-4-carboxamide isomerase (EC 5.3.1.16). Genes: hisA (FNA46_10925, A0A549TAP5)
  1-(5-phospho-beta-D-ribosyl)-5-[(5-phospho-beta-D-ribosylamino)methylideneamino]imidazole-4-carboxamide = 5-[(5-phospho-1-deoxy-D-ribulos-1-ylimino)methylamino]-1-(5-phospho-beta-D-ribosyl)imidazole-4-carboxamide [RHEA:15469]
Step 5 of 9: imidazole glycerol-phosphate synthase (EC 4.3.2.10). Genes: hisF (FNA46_10930, A0A549TAQ3)
  5-[(5-phospho-1-deoxy-D-ribulos-1-ylimino)methylamino]-1-(5-phospho-beta-D-ribosyl)imidazole-4-carboxamide + L-glutamine = D-erythro-1-(imidazol-4-yl)glycerol 3-phosphate + 5-amino-1-(5-phospho-beta-D-ribosyl)imidazole-4-carboxamide + L-glutamate + H(+) [RHEA:24793]
Step 5 of 9: imidazole glycerol-phosphate synthase (EC 4.3.2.10); glutaminase (EC 3.5.1.2). Genes: hisH (FNA46_10920, A0A549TAR5)
  5-[(5-phospho-1-deoxy-D-ribulos-1-ylimino)methylamino]-1-(5-phospho-beta-D-ribosyl)imidazole-4-carboxamide + L-glutamine = D-erythro-1-(imidazol-4-yl)glycerol 3-phosphate + 5-amino-1-(5-phospho-beta-D-ribosyl)imidazole-4-carboxamide + L-glutamate + H(+) [RHEA:24793]
  L-glutamine + H2O = L-glutamate + NH4(+) [RHEA:15889]
Step 6 of 9: imidazoleglycerol-phosphate dehydratase (EC 4.2.1.19). Genes: hisB (FNA46_10910, A0A549TAU8)
  D-erythro-1-(imidazol-4-yl)glycerol 3-phosphate = 3-(imidazol-4-yl)-2-oxopropyl phosphate + H2O [RHEA:11040]
Step 7 of 9: histidinol-phosphate transaminase (EC 2.6.1.9). Genes: hisC (FNA46_20900, A0A549SZT2)
  L-histidinol phosphate + 2-oxoglutarate = 3-(imidazol-4-yl)-2-oxopropyl phosphate + L-glutamate [RHEA:23744]
Step 9 of 9: histidinol dehydrogenase (EC 1.1.1.23). Genes: hisD (FNA46_00675, A0A549TI89)
  L-histidinol + 2 NAD(+) + H2O = L-histidine + 2 NADH + 3 H(+) [RHEA:20641]

Not placed at a step:
Other members. Genes: hisZ (FNA46_10145, A0A549TB56)
